EMBL GEMs Halomicronema hongdechloris C2206: Exchange and demand reactions
Organism: Halomicronema hongdechloris C2206
105 reactions.

Boundary reactions, extracellular space, both ways: D-Glucose; H2O; 1,4-alpha-D-glucan; Meso-2,6-Diaminoheptanedioate; H+; Bicarbonate; 2-Oxobutanoate; L-Leucine; 3-Oxoadipate; L-Alanine; Chloride; Dextrin; Acetaldehyde; Acetate; Phosphate; Ammonium; Adenine; Agmatine; D-Alanine; L-Threonine; L-Arginine; Allantoin; Maltose; N-Acetyl-D-glucosamine(anhydrous)N-Acetylmuramic acid; D Arabinose; Fe3+; L-Lysine; L-Aspartate; Potassium; L-Proline; Cellobiose; Methanol; Alpha Methyl D glucoside; Beta Methylglucoside; Calcium; 1,5-Diaminopentane; Choline sulfate; Citrate; Magnesium; Mn2+; Co2+; Zinc; Succinate; Formate; CO2; Cu2+; Cyanate; O2; L-Glutamate; Deoxyadenosine; D-Lactate; Dimethyl sulfide; Dimethyl sulfoxide; D-Serine; Ethanolamine; Formaldehyde; Fe2+; Formamide; D-Glucose 1-phosphate; Alpha-D-Galactose 1-phosphate; D-Galactose; Reduced glutathione; D-Glucuronate; Glycerol 3-phosphate; D-Glyceraldehyde; Glycine betaine; Glycogen; Glycerol; Guanine; Hydrogen sulfide; 4-Hydroxyphenylacetate; Hypoxanthine; Isocitrate; Indole 3 acetaldehyde; L-Idonate; L-Isoleucine; KDO(2)-lipid IV(A); Lactose; L-Lactate; Maltoheptaose; Melibiose; L-Methionine; Methanesulfonate; Nitrous oxide; Nitrite; Nitrate; Nitric oxide; Undecaprenyl diphosphate galactose-rhamnose-mannose-abequose-acetyl; Putrescine; Sulfate; L-Valine; Ribitol; Spermidine; Urea; D-Ribose; Salmochelin-S4-Fe-III; Salmochelin-S4; Sulfur; Trehalose; D-Xylose.

Boundary reactions, cytosol, leaves the system: 2-Octaprenyl-6-hydroxyphenol; 4-Hydroxy-benzyl alcohol; 5'-deoxyribose; Heme O; Lipoate (protein bound).